One subsystem of EMBL GEMs Pedobacter insulae DSM 18684, a genome-scale metabolic model of Pedobacter insulae DSM 18684: 4 reactions and 1 gene.
The model file names no subsystems; reactions are grouped by the subsystem or pathway that their identifiers have in BiGG, VMH, KEGG or MetaCyc, so a group may be only a fragment of its pathway.

- CoA + 4 H+ + O-Succinylbenzoyl-CoA <-> Succinyl-CoA + Benzoyl-CoA in the cytosol. Benzoylsuccinyl-CoA thiolase, no gene assigned.
- 4 H+ + Succinyl-CoA + Benzoate <-> Succinate + Benzoyl-CoA in the cytosol. Succinyl:benzoate CoA transferase, encoded by WP_090993721.1.
- 4-Hydroxybenzoate + Succinyl-CoA <-> Succinate + 4 hydroxybenoyl CoA in the cytosol. Succinyl:4-hydroxybenzoate CoA transferase, encoded by WP_090993721.1.
- 6 H+ + 4 hydroxybenoyl CoA + Ferredoxin (reduced form 4:2) -> H2O + Benzoyl-CoA + Ferredoxin (oxidized form 4:2) in the cytosol. 4-hydroxybenzoylCoA reducatse, no gene assigned.

Subsystem: Aromatic Compound degradation